Heparin biosynthesis in Oncorhynchus mykiss

Class: Glycan metabolism. Proteins placed by automatic annotation (unreviewed entries).

Member: heparosan-N-sulfate-glucuronate 5-epimerase (EC 5.1.3.17). Genes: LOC110526997 (A0A8C7RA91), LOC110506198 (A0A8C7T2M0)
  [heparosan-N-sulfate](n) = [heparan-N-sulfate](n) [RHEA:20197]
Member: [heparan sulfate]-glucosamine N-sulfotransferase (EC 2.8.2.8). Genes: ENSOMYG00000008449.2 (A0A8C7P4P6), ENSOMYG00000021529.2 (A0A8C7R5I7), ENSOMYG00000042693.2 (A0A8C7U752), LOC110534188 (A0A8C7UI57)
  alpha-D-glucosaminyl-[heparan sulfate](n) + 3'-phosphoadenylyl sulfate = N-sulfo-alpha-D-glucosaminyl-[heparan sulfate](n) + adenosine 3',5'-bisphosphate + 2 H(+) [RHEA:21980]
Other members. Genes: LOC110528470 (A0A060X053), ENSOMYG00000038561.2 (A0A8C7TSW3), ENSOMYG00000061564.1 (A0A8K9X5Q0), ENSOMYG00000061242.1 (A0A8K9XNW9)
